MapMan bin: Protein homeostasis > ubiquitin-proteasome system > membrane-associated protein degradation > lipid droplet-associated protein degradation (LDAD) > substrate-to-CDC48 bridging factor (PUX10)
Species: Hordeum vulgare
Database: MapMan bin assignment (PLAZA 5.0)
Identifier: 19.2.4.4.1
Parent bin: Protein homeostasis > ubiquitin-proteasome system > membrane-associated protein degradation > lipid droplet-associated protein degradation (LDAD)

Genes assigned to this bin (1):
- Horvu_MOREX_1H01G304400
